MapMan bin: Carbohydrate metabolism > sucrose metabolism > degradation > invertase activities > alkaline sucrose-specific invertase (CIN)
Species: Zoysia japonica ssp. nagirizaki
Database: MapMan bin assignment (PLAZA 5.0)
Identifier: 3.1.4.1.3
Parent bin: Carbohydrate metabolism > sucrose metabolism > degradation > invertase activities

Genes assigned to this bin (4):
- Zjn_sc00005.1.g01360.1.sm.mkhc
- Zjn_sc00006.1.g03160.1.sm.mk
- Zjn_sc00058.1.g02480.1.am.mk
- Zjn_sc00139.1.g00120.1.am.mkhc
